A KEGG organism pathway
Organism: Lysobacter helvus (Prokaryotes > Bacteria > other Gammaproteobacteria > Lysobacter)
The steps and any description are KEGG's general ones. This genome's genes are matched to them by orthology.

## Reactions
Succinate semialdehyde => Succinate. Succinate semialdehyde + NAD+ + H2O <=> Succinate + NADH + H+ (R00713, EC 1.2.1.16). Catalysed by succinate-semialdehyde dehydrogenase / glutarate-semialdehyde dehydrogenase: gabD (LYSHEL_21700).
Succinate semialdehyde => Succinate. Succinate semialdehyde + NADP+ + H2O <=> Succinate + NADPH + H+ (R00714, EC 1.2.1.16, 1.2.1.79). Catalysed by succinate-semialdehyde dehydrogenase / glutarate-semialdehyde dehydrogenase: gabD.
L-Glutamate <=> Ammonia + 2-Oxoglutarate. L-Glutamate + NAD+ + H2O <=> 2-Oxoglutarate + Ammonia + NADH + H+ (R00243, EC 1.4.1.2). Catalysed by glutamate dehydrogenase: LYSHEL_30200.
L-Glutamate => L-Glutamine. ATP + L-Glutamate + Ammonia <=> ADP + Orthophosphate + L-Glutamine (R00253, EC 6.3.1.2). Catalysed by glutamine synthetase: glnA (LYSHEL_13500).
L-Glutamine => Ammonia + L-Glutamate. L-Glutamine + H2O <=> L-Glutamate + Ammonia (R00256, EC 6.3.5.5). Catalysed by carbamoyl-phosphate synthase large subunit: carB (LYSHEL_28850); carbamoyl-phosphate synthase small subunit: carA (LYSHEL_28880).
L-Glutamine => Carbamoyl phosphate. 2 ATP + L-Glutamine + HCO3- + H2O <=> 2 ADP + Orthophosphate + L-Glutamate + Carbamoyl phosphate (R00575, EC 6.3.5.5). Catalysed by carbamoyl-phosphate synthase large subunit: carB; carbamoyl-phosphate synthase small subunit: carA.
2-Oxoglutaramate => 2-Oxoglutarate. 2-Oxoglutaramate + H2O <=> 2-Oxoglutarate + Ammonia (R00269, EC 3.5.1.3). Catalysed by omega-amidase: LYSHEL_30740.
L-Glutamine => D-Glucosamine 6-phosphate. L-Glutamine + D-Fructose 6-phosphate <=> L-Glutamate + D-Glucosamine 6-phosphate (R00768, EC 2.6.1.16). Catalysed by glutamine---fructose-6-phosphate transaminase (isomerizing): glmS (LYSHEL_15980).
L-Glutamine => 5-Phosphoribosylamine. 5-Phosphoribosylamine + Diphosphate + L-Glutamate <=> L-Glutamine + 5-Phospho-alpha-D-ribose 1-diphosphate + H2O (R01072, EC 2.4.2.14). Catalysed by amidophosphoribosyltransferase: purF (LYSHEL_04440).
(S)-1-Pyrroline-5-carboxylate <=> L-Glutamate. (S)-1-Pyrroline-5-carboxylate + NAD+ + 2 H2O <=> L-Glutamate + NADH + H+ (R00707, EC 1.2.1.88). Catalysed by RHH-type transcriptional regulator, proline utilization regulon repressor / proline dehydrogenase / delta 1-pyrroline-5-carboxylate dehydrogenase: putA (LYSHEL_14210).
(S)-1-Pyrroline-5-carboxylate <=> L-Glutamate. (S)-1-Pyrroline-5-carboxylate + NADP+ + 2 H2O <=> L-Glutamate + NADPH + H+ (R00708, EC 1.2.1.88). Catalysed by RHH-type transcriptional regulator, proline utilization regulon repressor / proline dehydrogenase / delta 1-pyrroline-5-carboxylate dehydrogenase: putA.
L-Alanine <=> Pyruvate. L-Alanine + 2-Oxoglutarate <=> Pyruvate + L-Glutamate (R00258, EC 2.6.1.2). Catalysed by alanine-synthesizing transaminase: aspC (LYSHEL_14730).
Pyruvate => L-Alanine. L-Alanine + NAD+ + H2O <=> Pyruvate + Ammonia + NADH + H+ (R00396, EC 1.4.1.1). Catalysed by alanine dehydrogenase: LYSHEL_28590.
2-Oxosuccinamate => Oxaloacetate. 2-Oxosuccinamate + H2O <=> Oxaloacetate + Ammonia (R00348, EC 3.5.1.3). Catalysed by omega-amidase: LYSHEL_30740.
L-Aspartate <=> Oxaloacetate. L-Aspartate + 2-Oxoglutarate <=> Oxaloacetate + L-Glutamate (R00355, EC 2.6.1.1). Catalysed by aspartate aminotransferase: LYSHEL_04670.
L-Asparagine => L-Aspartate. L-Asparagine + H2O <=> L-Aspartate + Ammonia (R00485, EC 3.5.1.1). Catalysed by L-asparaginase: aspG (LYSHEL_05360); L-asparaginase / beta-aspartyl-peptidase: ansA (LYSHEL_05950).
L-Aspartate <=> L-Asparagine. ATP + L-Aspartate + L-Glutamine + H2O <=> AMP + Diphosphate + L-Asparagine + L-Glutamate (R00578, EC 6.3.5.4). Catalysed by asparagine synthase (glutamine-hydrolysing): LYSHEL_23430, LYSHEL_23440.
L-Aspartate => N6-(1,2-Dicarboxyethyl)-AMP. GTP + IMP + L-Aspartate <=> GDP + Orthophosphate + N6-(1,2-Dicarboxyethyl)-AMP (R01135, EC 6.3.4.4). Catalysed by adenylosuccinate synthase: purA (LYSHEL_03500).
N6-(1,2-Dicarboxyethyl)-AMP => Fumarate. N6-(1,2-Dicarboxyethyl)-AMP <=> Fumarate + AMP (R01083, EC 4.3.2.2). Catalysed by adenylosuccinate lyase: purB (LYSHEL_30360).
L-Aspartate => N-Carbamoyl-L-aspartate. Carbamoyl phosphate + L-Aspartate <=> Orthophosphate + N-Carbamoyl-L-aspartate (R01397, EC 2.1.3.2). Catalysed by aspartate carbamoyltransferase catalytic subunit: pyrB (LYSHEL_18460).
L-Aspartate => N-(L-Arginino)succinate. ATP + L-Citrulline + L-Aspartate <=> AMP + Diphosphate + N-(L-Arginino)succinate (R01954, EC 6.3.4.5). Catalysed by argininosuccinate synthase: argG (LYSHEL_01250).
N-(L-Arginino)succinate => Fumarate. N-(L-Arginino)succinate <=> Fumarate + L-Arginine (R01086, EC 4.3.2.1). Catalysed by argininosuccinate lyase: argH (LYSHEL_01200).

The pathway described above: Alanine, aspartate and glutamate metabolism - Lysobacter helvus
KEGG pathway lhx00250
Class: Metabolism > Amino acid metabolism
